Tetrahydrofolate biosynthesis in Flavonifractor plautii 1_3_50AFAA

Class: Cofactor biosynthesis. Proteins placed by automatic annotation (unreviewed entries).

Other members. Genes: HMPREF9460_02093 (A0A096B7J8)
